Transport, periplasmatic in Bacteroides uniformis ERR1022363 (part 1 of 2)
Subsystem of AGORA2 Bacteroides uniformis ERR1022363, a genome-scale metabolic model of Bacteroides uniformis ERR1022363, version 2.01. It holds 321 reactions.

- 1,2-Diacyl-sn-glycerol (dioctadecanoyl, n-C18:0) [extracellular space] ⇌ 1,2-Diacyl-sn-glycerol (dioctadecanoyl, n-C18:0) [periplasm]. 1,2-Diacyl-sn-glycerol (dioctadecanoyl, n-C18:0) diffusion extracellular to periplasm, no gene assigned.
- 1,2-Diacyl-sn-glycerol (dioctadecanoyl, n-C18:0) [periplasm] → 1,2-Diacyl-sn-glycerol (dioctadecanoyl, n-C18:0) [cytosol]. 1,2 diacylglycerol transport (extracellular to cytoplasm, n-C18:0), periplasmatic, no gene assigned.
- meso-2,6-Diaminoheptanedioate [extracellular space] ⇌ meso-2,6-Diaminoheptanedioate [periplasm]. meso-2,6-Diaminoheptanedioate diffusion extracellular to periplasm, no gene assigned.
- meso-2,6-Diaminoheptanedioate [periplasm] + H+ [periplasm] ⇌ meso-2,6-Diaminoheptanedioate [cytosol] + H+ [cytosol]. meso-2,6-Diaminoheptanedioate transport via proton symport, reversible, periplasmatic, no gene assigned.
- 4-Aminobutanoate [extracellular space] ⇌ 4-Aminobutanoate [periplasm]. 4-Aminobutanoate diffusion extracellular to periplasm, no gene assigned.
- 4-Aminobutanoate [periplasm] + H+ [periplasm] ⇌ 4-Aminobutanoate [cytosol] + H+ [cytosol]. Transport of 4-Aminobutyrate  via Proton Symport, Reversible, periplasmatic, no gene assigned.
- 4-Aminobenzoate [extracellular space] ⇌ 4-Aminobenzoate [periplasm]. 4-Aminobenzoate diffusion extracellular to periplasm, no gene assigned.
- 4-Aminobenzoate [periplasm] + H+ [periplasm] → 4-Aminobenzoate [cytosol] + H+ [cytosol]. 4-aminobenzoic acid transport via proton symport, periplasmatic, no gene assigned.
- N-acetyl-D-galactosamine [extracellular space] ⇌ N-acetyl-D-galactosamine [periplasm]. N-acetyl-D-galactosamine diffusion extracellular to periplasm, no gene assigned.
- N-acetyl-D-galactosamine [periplasm] + H+ [periplasm] ⇌ N-acetyl-D-galactosamine [cytosol] + H+ [cytosol]. N-acetylgalactosamine reversible transport via proton symport, periplasmatic, no gene assigned.
- N-acetyl-D-glucosamine [extracellular space] ⇌ N-acetyl-D-glucosamine [periplasm]. N-acetyl-D-glucosamine diffusion extracellular to periplasm, no gene assigned.
- N-acetyl-D-glucosamine [periplasm] + H+ [periplasm] ⇌ N-acetyl-D-glucosamine [cytosol] + H+ [cytosol]. acgam[c] transport via proton symport, periplasmatic, no gene assigned.
- Acetate [extracellular space] ⇌ Acetate [periplasm]. acetate diffusion extracellular to periplasm, no gene assigned.
- Acetate [periplasm] ⇌ Acetate [cytosol]. acetate transporter, periplasmatic, no gene assigned.
- Adenine [extracellular space] ⇌ Adenine [periplasm]. Adenine diffusion extracellular to periplasm, no gene assigned.
- Adenine [periplasm] + H+ [periplasm] → Adenine [cytosol] + H+ [cytosol]. adenine transport in via proton symport, periplasmatic, no gene assigned.
- Adenosine [extracellular space] ⇌ Adenosine [periplasm]. Adenosine diffusion extracellular to periplasm, no gene assigned.
- Adenosine [periplasm] + H+ [periplasm] ⇌ Adenosine [cytosol] + H+ [cytosol]. Adenosine Transport Cnt3, periplasmatic, no gene assigned.
- Adenosylcobalamin [extracellular space] ⇌ Adenosylcobalamin [periplasm]. Adenosylcobalamin diffusion extracellular to periplasm, no gene assigned.
- Adenosylcobalamin [periplasm] + ATP [cytosol] + H2O [cytosol] → Adenosylcobalamin [cytosol] + ADP [cytosol] + H+ [cytosol] + phosphate [cytosol]. Adenosylcobalamin transport via ABC system, periplasmatic, no gene assigned.
- L-alanyl-L-aspartate [extracellular space] ⇌ L-alanyl-L-aspartate [periplasm]. L-alanyl-L-aspartate diffusion extracellular to periplasm, no gene assigned.
- L-alanyl-L-aspartate [periplasm] + ATP [cytosol] + H2O [cytosol] → ADP [cytosol] + L-alanyl-L-aspartate [cytosol] + H+ [cytosol] + phosphate [cytosol]. L-alanyl-L-aspartate transport via ABC system, periplasmatic, no gene assigned.
- L-alanyl-L-glutamine [extracellular space] ⇌ L-alanyl-L-glutamine [periplasm]. L-alanyl-L-glutamine diffusion extracellular to periplasm, no gene assigned.
- L-alanyl-L-glutamine [periplasm] + ATP [cytosol] + H2O [cytosol] → ADP [cytosol] + L-alanyl-L-glutamine [cytosol] + H+ [cytosol] + phosphate [cytosol]. L-alanyl-L-glutamine transport via ABC system, periplasmatic, no gene assigned.
- L-alanyl-L-glutamate [extracellular space] ⇌ L-alanyl-L-glutamate [periplasm]. L-alanyl-L-glutamate diffusion extracellular to periplasm, no gene assigned.
- L-alanyl-L-glutamate [periplasm] + ATP [cytosol] + H2O [cytosol] → ADP [cytosol] + L-alanyl-L-glutamate [cytosol] + H+ [cytosol] + phosphate [cytosol]. L-alanyl-L-glutamate transport via ABC system, periplasmatic, no gene assigned.
- L-alanylglycine [extracellular space] ⇌ L-alanylglycine [periplasm]. L-alanylglycine diffusion extracellular to periplasm, no gene assigned.
- L-alanylglycine [periplasm] + ATP [cytosol] + H2O [cytosol] → ADP [cytosol] + L-alanylglycine [cytosol] + H+ [cytosol] + phosphate [cytosol]. L-alanylglycine transport via ABC system, periplasmatic, no gene assigned.
- L-alanyl-L-histidine [extracellular space] ⇌ L-alanyl-L-histidine [periplasm]. L-alanyl-L-histidine diffusion extracellular to periplasm, no gene assigned.
- L-alanyl-L-histidine [periplasm] + ATP [cytosol] + H2O [cytosol] → ADP [cytosol] + L-alanyl-L-histidine [cytosol] + H+ [cytosol] + phosphate [cytosol]. L-alanyl-L-histidine transport via ABC system, periplasmatic, no gene assigned.
- L-alanyl-L-leucine [extracellular space] ⇌ L-alanyl-L-leucine [periplasm]. L-alanyl-L-leucine diffusion extracellular to periplasm, no gene assigned.
- L-alanyl-L-leucine [periplasm] + ATP [cytosol] + H2O [cytosol] → ADP [cytosol] + L-alanyl-L-leucine [cytosol] + H+ [cytosol] + phosphate [cytosol]. L-alanyl-L-leucine transport via ABC system, periplasmatic, no gene assigned.
- L-alanyl-L-threonine [extracellular space] ⇌ L-alanyl-L-threonine [periplasm]. L-alanyl-L-threonine diffusion extracellular to periplasm, no gene assigned.
- L-alanyl-L-threonine [periplasm] + ATP [cytosol] + H2O [cytosol] → ADP [cytosol] + L-alanyl-L-threonine [cytosol] + H+ [cytosol] + phosphate [cytosol]. L-alanyl-L-threonine transport via ABC system, periplasmatic, no gene assigned.
- L-alanine [extracellular space] ⇌ L-alanine [periplasm]. L-alanine diffusion extracellular to periplasm, no gene assigned.
- L-alanine [periplasm] + H+ [periplasm] ⇌ L-alanine [cytosol] + H+ [cytosol]. L-Alanine Reversible Transport via Proton Symport, periplasmatic, no gene assigned.
- Amylopectin, 900 repeat units [extracellular space] ⇌ Amylopectin, 900 repeat units [periplasm]. Amylopectin, 900 repeat units diffusion extracellular to periplasm, no gene assigned.
- Larch arabinogalactan [extracellular space] ⇌ Larch arabinogalactan [periplasm]. Larch arabinogalactan, gal/ara 6:1, small amount of glcur, MW ~ 116000 diffusion extracellular to periplasm, no gene assigned.
- Arabinotriose [extracellular space] ⇌ Arabinotriose [periplasm]. Arabinotriose diffusion extracellular to periplasm, no gene assigned.
- L-arabinose [extracellular space] ⇌ L-arabinose [periplasm]. L-arabinose diffusion extracellular to periplasm, no gene assigned.
- L-arabinose [periplasm] + ATP [cytosol] + H2O [cytosol] → ADP [cytosol] + L-arabinose [cytosol] + H+ [cytosol] + phosphate [cytosol]. L-arabinose transport via ABC system, periplasmatic (EC 3.6.3.17), no gene assigned.
- L-arginine [extracellular space] ⇌ L-arginine [periplasm]. L-arginine diffusion extracellular to periplasm, no gene assigned.
- L-arginine [periplasm] + H+ [periplasm] → L-arginine [cytosol] + H+ [cytosol]. L arginine transport in via proton symport, periplasmatic, no gene assigned.
- L-asparagine [extracellular space] ⇌ L-asparagine [periplasm]. L-asparagine diffusion extracellular to periplasm, no gene assigned.
- L-asparagine [periplasm] + H+ [periplasm] ⇌ L-asparagine [cytosol] + H+ [cytosol]. L-asparagine reversible transport via proton symport, periplasmatic, no gene assigned.
- L-aspartate [extracellular space] ⇌ L-aspartate [periplasm]. L-aspartate diffusion extracellular to periplasm, no gene assigned.
- L-aspartate [periplasm] + H+ [periplasm] ⇌ L-aspartate [cytosol] + H+ [cytosol]. L-aspartate reversible transport via proton symport, periplasmatic, no gene assigned.
- Biotin [extracellular space] ⇌ Biotin [periplasm]. Biotin diffusion extracellular to periplasm, no gene assigned.
- ATP [cytosol] + Biotin [periplasm] + H2O [cytosol] → ADP [cytosol] + Biotin [cytosol] + H+ [cytosol] + phosphate [cytosol]. Biotin transport via ABC system, periplasmatic, no gene assigned.
- calcium(2+) [extracellular space] ⇌ calcium(2+) [periplasm]. calcium(2+) diffusion extracellular to periplasm (EC 3.6.3.8), no gene assigned.
- calcium(2+) [periplasm] + H+ [cytosol] → calcium(2+) [cytosol] + H+ [periplasm]. Calcium transport via proton antiport, irreversible, periplasmatic, no gene assigned.
- Cob(I)alamin [extracellular space] ⇌ Cob(I)alamin [periplasm]. Cob(I)alamin diffusion extracellular to periplasm, no gene assigned.
- ATP [cytosol] + Cob(I)alamin [periplasm] + H2O [cytosol] → ADP [cytosol] + Cob(I)alamin [cytosol] + H+ [cytosol] + phosphate [cytosol]. Cob(1)alamin transport via ABC system, periplasmatic (EC 3.6.3.33), no gene assigned.
- Cob(II)alamin [extracellular space] ⇌ Cob(II)alamin [periplasm]. Cob(II)alamin diffusion extracellular to periplasm, no gene assigned.
- ATP [cytosol] + Cob(II)alamin [periplasm] + H2O [cytosol] → ADP [cytosol] + Cob(II)alamin [cytosol] + H+ [cytosol] + phosphate [cytosol]. Cob(II)alamin transport via ABC system, periplasmatic, no gene assigned.
- ATP [cytosol] + Cadmium [cytosol] + H2O [cytosol] → ADP [cytosol] + Cadmium [periplasm] + H+ [cytosol] + phosphate [cytosol]. cadmium transport out via ABC system, periplasmatic, no gene assigned.
- Cadmium [extracellular space] ⇌ Cadmium [periplasm]. Cadmium diffusion extracellular to periplasm, no gene assigned.
- cellobiose [extracellular space] ⇌ cellobiose [periplasm]. cellobiose diffusion extracellular to periplasm, no gene assigned.
- ATP [cytosol] + cellobiose [periplasm] + H2O [cytosol] → ADP [cytosol] + cellobiose [cytosol] + H+ [cytosol] + phosphate [cytosol]. Cellobiose transport via ATP transporter, periplasmatic, no gene assigned.
- L-cysteinylglycine [extracellular space] ⇌ L-cysteinylglycine [periplasm]. L-cysteinylglycine diffusion extracellular to periplasm, no gene assigned.
- ATP [cytosol] + L-cysteinylglycine [periplasm] + H2O [cytosol] → ADP [cytosol] + L-cysteinylglycine [cytosol] + H+ [cytosol] + phosphate [cytosol]. L-cysteinylglycine transport via ABC system, periplasmatic, no gene assigned.
- cholesterol [periplasm] → cholesterol [cytosol]. Cholesterol uptake (extracellular), periplasmatic, no gene assigned.
- Citrate [extracellular space] ⇌ Citrate [periplasm]. Citrate diffusion extracellular to periplasm, no gene assigned.
- ATP [cytosol] + 2 Citrate [periplasm] + Fe3+ [periplasm] + H2O [cytosol] → ADP [cytosol] + 2 Citrate [cytosol] + Fe3+ [cytosol] + H+ [cytosol] + phosphate [cytosol]. iron (III) dicitrate transport via ABC system, periplasmatic, no gene assigned.
- Chloride [extracellular space] ⇌ Chloride [periplasm]. Chloride diffusion extracellular to periplasm, no gene assigned.
- Chloride [periplasm] ⇌ Chloride [cytosol]. Major Facilitator(MFS) TCDB:2.A.1.14.6, periplasmatic, no gene assigned.
- CO2 [extracellular space] ⇌ CO2 [periplasm]. carbon dioxide diffusion extracellular to periplasm, no gene assigned.
- CO2 [periplasm] ⇌ CO2 [cytosol]. CO2 Transporter via Diffusion, periplasmatic, no gene assigned.
- Co2+ [extracellular space] ⇌ Co2+ [periplasm]. Co2+ diffusion extracellular to periplasm, no gene assigned.
- Co2+ [cytosol] ⇌ Co2+ [periplasm]. cobalt transport in/out via permease (no H+), periplasmatic, no gene assigned.
- chromate [cytosol] + H+ [periplasm] ⇌ chromate [periplasm] + H+ [cytosol]. chromate transport out via proton antiport, periplasmatic, no gene assigned.
- chromate [extracellular space] ⇌ chromate [periplasm]. chromate diffusion extracellular to periplasm, no gene assigned.
- Cu2+ [extracellular space] ⇌ Cu2+ [periplasm]. Cu2+ diffusion extracellular to periplasm, no gene assigned.
- ATP [cytosol] + Cu2+ [periplasm] + H2O [cytosol] → ADP [cytosol] + Cu2+ [cytosol] + H+ [cytosol] + phosphate [cytosol]. Copper transport via ABC system, periplasmatic, no gene assigned.
- ATP [cytosol] + Cu2+ [cytosol] + H2O [cytosol] → ADP [cytosol] + Cu2+ [periplasm] + H+ [cytosol] + phosphate [cytosol]. Copper export via ATPase, periplasmatic, no gene assigned.
- L-cysteine [extracellular space] ⇌ L-cysteine [periplasm]. L-cysteine diffusion extracellular to periplasm, no gene assigned.
- L-cysteine [periplasm] + H+ [periplasm] ⇌ L-cysteine [cytosol] + H+ [cytosol]. L-cysteine reversible transport via proton symport, periplasmatic, no gene assigned.
- Cytidine [extracellular space] ⇌ Cytidine [periplasm]. Cytidine diffusion extracellular to periplasm, no gene assigned.
- Cytidine [periplasm] + H+ [periplasm] ⇌ Cytidine [cytosol] + H+ [cytosol]. Cytidine Transport in via Proton Symport, Reversible, periplasmatic, no gene assigned.
- 2-deoxyadenosine [extracellular space] ⇌ 2-deoxyadenosine [periplasm]. 2-deoxyadenosine diffusion extracellular to periplasm, no gene assigned.
- 2-deoxyadenosine [periplasm] + H+ [periplasm] ⇌ 2-deoxyadenosine [cytosol] + H+ [cytosol]. deoxyadenosine transport in via proton symport reversible, periplasmatic, no gene assigned.
- Deoxycytidine [extracellular space] ⇌ Deoxycytidine [periplasm]. Deoxycytidine diffusion extracellular to periplasm, no gene assigned.
- Deoxycytidine [periplasm] + H+ [periplasm] ⇌ Deoxycytidine [cytosol] + H+ [cytosol]. deoxycytidine transport in via proton symport reversible, periplasmatic, no gene assigned.
- Dextran 40, 1,6-alpha-D-Glucan [extracellular space] ⇌ Dextran 40, 1,6-alpha-D-Glucan [periplasm]. Dextran 40, 1,6-alpha-D-Glucan diffusion extracellular to periplasm, no gene assigned.
- Deoxyguanosine [extracellular space] ⇌ Deoxyguanosine [periplasm]. Deoxyguanosine diffusion extracellular to periplasm, no gene assigned.
- Deoxyguanosine [periplasm] + H+ [periplasm] → Deoxyguanosine [cytosol] + H+ [cytosol]. deoxyguanosine transport in via proton symport, periplasmatic, no gene assigned.
- Deoxyinosine [extracellular space] ⇌ Deoxyinosine [periplasm]. Deoxyinosine diffusion extracellular to periplasm, no gene assigned.
- Deoxyinosine [periplasm] + H+ [periplasm] → Deoxyinosine [cytosol] + H+ [cytosol]. deoxyinosine transport in via proton symport, periplasmatic, no gene assigned.
- Deoxyuridine [extracellular space] ⇌ Deoxyuridine [periplasm]. Deoxyuridine diffusion extracellular to periplasm, no gene assigned.
- Deoxyuridine [periplasm] + H+ [periplasm] → Deoxyuridine [cytosol] + H+ [cytosol]. deoxyuridine transport in via proton symport, periplasmatic, no gene assigned.
- Fe2+ [extracellular space] ⇌ Fe2+ [periplasm]. Fe2+ diffusion extracellular to periplasm, no gene assigned.
- ATP [cytosol] + Fe2+ [periplasm] + H2O [cytosol] → ADP [cytosol] + Fe2+ [cytosol] + H+ [cytosol] + phosphate [cytosol]. iron (II) transport via ABC system, periplasmatic, no gene assigned.
- Fe3+ [extracellular space] ⇌ Fe3+ [periplasm]. Fe3+ diffusion extracellular to periplasm, no gene assigned.
- ATP [cytosol] + Fe3+ [periplasm] + H2O [cytosol] → ADP [cytosol] + Fe3+ [cytosol] + H+ [cytosol] + phosphate [cytosol]. iron (III) transport via ABC system, periplasmatic (EC 3.6.3.30), no gene assigned.
- Folate [extracellular space] ⇌ Folate [periplasm]. Folate diffusion extracellular to periplasm, no gene assigned.
- ATP [cytosol] + Folate [periplasm] + H2O [cytosol] → ADP [cytosol] + Folate [cytosol] + H+ [cytosol] + phosphate [cytosol]. Folate transport via ECF transporter, periplasmatic, no gene assigned.
- Formate [extracellular space] ⇌ Formate [periplasm]. Formate diffusion extracellular to periplasm, no gene assigned.
- Formate [periplasm] ⇌ Formate [cytosol]. formate transport via diffusion, periplasmatic, no gene assigned.
- D-Fructose [extracellular space] ⇌ D-Fructose [periplasm]. D-Fructose diffusion extracellular to periplasm, no gene assigned.
- D-Fructose [periplasm] + H+ [periplasm] ⇌ D-Fructose [cytosol] + H+ [cytosol]. D-fructose transport in via proton symport reversible, periplasmatic, no gene assigned.
- L-fucose [extracellular space] ⇌ L-fucose [periplasm]. L-fucose diffusion extracellular to periplasm, no gene assigned.
- 2 L-fucose [periplasm] + H+ [periplasm] ⇌ 2 L-fucose [cytosol] + H+ [cytosol]. L-fucose transport via proton symport (2 per proton), periplasmatic, no gene assigned.
- Fumarate [extracellular space] ⇌ Fumarate [periplasm]. Fumarate diffusion extracellular to periplasm, no gene assigned.
- Fumarate [periplasm] + H+ [periplasm] → Fumarate [cytosol] + H+ [cytosol]. fumarate irreversible transport via symport, periplasmatic, no gene assigned.
- Carob galactomannan [extracellular space] ⇌ Carob galactomannan [periplasm]. Carob galactomannan, Gal:Man ratio 22/78. 220 gal, 780 man assumed diffusion extracellular to periplasm, no gene assigned.
- galactitol [extracellular space] ⇌ galactitol [periplasm]. galactitol diffusion extracellular to periplasm, no gene assigned.
- galactitol [periplasm] + Phosphoenolpyruvate [cytosol] → Galactitol 1-phosphate [cytosol] + Pyruvate [cytosol]. Galactitol transport via PEP:Pyr PTS, periplasmatic, no gene assigned.
- H+ [periplasm] + Pyruvate [periplasm] ⇌ H+ [cytosol] + Pyruvate [cytosol]. Transport of Pyruvate Reversible via Proton Symport, periplasmatic, no gene assigned.
- D-Galacturonate [cytosol] + H+ [cytosol] ⇌ D-Galacturonate [periplasm] + H+ [periplasm]. galacturonate transport in via proton symport, periplasmatic, no gene assigned.
- D-Galacturonate [extracellular space] ⇌ D-Galacturonate [periplasm]. D-Galacturonate diffusion extracellular to periplasm, no gene assigned.
- D-Galactose [extracellular space] ⇌ D-Galactose [periplasm]. D-Galactose diffusion extracellular to periplasm, no gene assigned.
- ATP [cytosol] + D-Galactose [periplasm] + H2O [cytosol] → ADP [cytosol] + D-Galactose [cytosol] + H+ [cytosol] + phosphate [cytosol]. D-galactose transport via ABC system, periplasmatic (EC 3.6.3.17), no gene assigned.
- D-Glucosamine [extracellular space] ⇌ D-Glucosamine [periplasm]. D-Glucosamine diffusion extracellular to periplasm, no gene assigned.
- D-Glucosamine [periplasm] + H+ [periplasm] ⇌ D-Glucosamine [cytosol] + H+ [cytosol]. glucosamine transport (proton symport), periplasmatic, no gene assigned.
- Konjac glucomannan [extracellular space] ⇌ Konjac glucomannan [periplasm]. Konjac glucomannan, MW 77,500 (PMID:17962981), Man:Glc ~ 2:1. -> 286 man, 143 glc_D diffusion extracellular to periplasm, no gene assigned.
- D-glucuronate [extracellular space] ⇌ D-glucuronate [periplasm]. D-glucuronate diffusion extracellular to periplasm, no gene assigned.
- D-glucuronate [periplasm] + H+ [periplasm] ⇌ D-glucuronate [cytosol] + H+ [cytosol]. glucuronate transport in via proton symport, periplasmatic, no gene assigned.
- D-glucose [extracellular space] ⇌ D-glucose [periplasm]. D-glucose diffusion extracellular to periplasm, no gene assigned.
- ATP [cytosol] + D-glucose [periplasm] + H2O [cytosol] → ADP [cytosol] + D-glucose [cytosol] + H+ [cytosol] + phosphate [cytosol]. D-glucose transport via ABC system, periplasmatic (EC 3.6.3.17), no gene assigned.
- L-glutamine [extracellular space] ⇌ L-glutamine [periplasm]. L-glutamine diffusion extracellular to periplasm, no gene assigned.
- L-glutamine [periplasm] + H+ [periplasm] ⇌ L-glutamine [cytosol] + H+ [cytosol]. L-glutamine reversible transport via proton symport, periplasmatic, no gene assigned.
- L-glutamate [extracellular space] ⇌ L-glutamate [periplasm]. L-glutamate diffusion extracellular to periplasm, no gene assigned.
- L-glutamate [periplasm] + H+ [periplasm] ⇌ L-glutamate [cytosol] + H+ [cytosol]. L-glutamate transport via proton symport, reversible, periplasmatic, no gene assigned.
- Glycyl-L-asparagine [extracellular space] ⇌ Glycyl-L-asparagine [periplasm]. Glycyl-L-asparagine diffusion extracellular to periplasm, no gene assigned.
- ATP [cytosol] + Glycyl-L-asparagine [periplasm] + H2O [cytosol] → ADP [cytosol] + Glycyl-L-asparagine [cytosol] + H+ [cytosol] + phosphate [cytosol]. Glycyl-L-asparagine transport via ABC system, periplasmatic, no gene assigned.
- Glycyl-L-aspartate [extracellular space] ⇌ Glycyl-L-aspartate [periplasm]. Glycyl-L-aspartate diffusion extracellular to periplasm, no gene assigned.
- ATP [cytosol] + Glycyl-L-aspartate [periplasm] + H2O [cytosol] → ADP [cytosol] + Glycyl-L-aspartate [cytosol] + H+ [cytosol] + phosphate [cytosol]. Glycyl-L-aspartate transport via ABC system, periplasmatic, no gene assigned.
- Gly-Cys [extracellular space] ⇌ Gly-Cys [periplasm]. Gly-Cys diffusion extracellular to periplasm, no gene assigned.
- ATP [cytosol] + Gly-Cys [periplasm] + H2O [cytosol] → ADP [cytosol] + Gly-Cys [cytosol] + H+ [cytosol] + phosphate [cytosol]. Gly-Cys ABC transporter, periplasmatic, no gene assigned.
- Glycerol [extracellular space] ⇌ Glycerol [periplasm]. Glycerol diffusion extracellular to periplasm, no gene assigned.
- Glycerol [cytosol] ⇌ Glycerol [periplasm]. Glycerol Transport via Channel, periplasmatic, no gene assigned.
- Glycyl-L-glutamine [extracellular space] ⇌ Glycyl-L-glutamine [periplasm]. Glycyl-L-glutamine diffusion extracellular to periplasm, no gene assigned.
- ATP [cytosol] + Glycyl-L-glutamine [periplasm] + H2O [cytosol] → ADP [cytosol] + Glycyl-L-glutamine [cytosol] + H+ [cytosol] + phosphate [cytosol]. Glycyl-L-glutamine transport via ABC system, periplasmatic, no gene assigned.
- Glycyl-L-glutamate [extracellular space] ⇌ Glycyl-L-glutamate [periplasm]. Glycyl-L-glutamate diffusion extracellular to periplasm, no gene assigned.
- ATP [cytosol] + Glycyl-L-glutamate [periplasm] + H2O [cytosol] → ADP [cytosol] + Glycyl-L-glutamate [cytosol] + H+ [cytosol] + phosphate [cytosol]. Glycyl-L-glutamate transport via ABC system, periplasmatic, no gene assigned.
- glycogen, structure 2 (glycogenin-1,6-{7[1,4-Glc], 4[1,4-Glc]}) [extracellular space] ⇌ glycogen, structure 2 (glycogenin-1,6-{7[1,4-Glc], 4[1,4-Glc]}) [periplasm]. glycogen, structure 2 (glycogenin-1,6-{7[1,4-Glc], 4[1,4-Glc]}) diffusion extracellular to periplasm, no gene assigned.
- glycogen, structure 4 (glycogenin-1,6-{2[1,4-Glc], [1,4-Glc]}) [extracellular space] ⇌ glycogen, structure 4 (glycogenin-1,6-{2[1,4-Glc], [1,4-Glc]}) [periplasm]. glycogen, structure 4 (glycogenin-1,6-{2[1,4-Glc], [1,4-Glc]}) diffusion extracellular to periplasm, no gene assigned.
- glycogen, structure 5 (glycogenin-2[1,4-Glc]) [extracellular space] ⇌ glycogen, structure 5 (glycogenin-2[1,4-Glc]) [periplasm]. glycogen, structure 5 (glycogenin-2[1,4-Glc]) diffusion extracellular to periplasm, no gene assigned.
- Glycylleucine [extracellular space] ⇌ Glycylleucine [periplasm]. Glycylleucine diffusion extracellular to periplasm, no gene assigned.
- Glycylleucine [periplasm] + H+ [periplasm] → Glycylleucine [cytosol] + H+ [cytosol]. Transport of Glycylleucine by the Apical Pept1 Amino Acid Transporters, periplasmatic, no gene assigned.
- Glycyl-L-methionine [extracellular space] ⇌ Glycyl-L-methionine [periplasm]. Glycyl-L-methionine diffusion extracellular to periplasm, no gene assigned.
- ATP [cytosol] + Glycyl-L-methionine [periplasm] + H2O [cytosol] → ADP [cytosol] + Glycyl-L-methionine [cytosol] + H+ [cytosol] + phosphate [cytosol]. Glycyl-L-methionine transport via ABC system, periplasmatic, no gene assigned.
- Glycylphenylalanine [extracellular space] ⇌ Glycylphenylalanine [periplasm]. Glycylphenylalanine diffusion extracellular to periplasm, no gene assigned.
- ATP [cytosol] + Glycylphenylalanine [periplasm] + H2O [cytosol] → ADP [cytosol] + Glycylphenylalanine [cytosol] + H+ [cytosol] + phosphate [cytosol]. Glycyl-L-phenylalanine transport via ABC system, periplasmatic, no gene assigned.
- Glycylproline [extracellular space] ⇌ Glycylproline [periplasm]. Glycylproline diffusion extracellular to periplasm, no gene assigned.
- ATP [cytosol] + Glycylproline [periplasm] + H2O [cytosol] → ADP [cytosol] + Glycylproline [cytosol] + H+ [cytosol] + phosphate [cytosol]. Glycyl-L-proline transport via ABC system, periplasmatic, no gene assigned.
- Glycyl-L-tyrosine [extracellular space] ⇌ Glycyl-L-tyrosine [periplasm]. Glycyl-L-tyrosine diffusion extracellular to periplasm, no gene assigned.
- ATP [cytosol] + Glycyl-L-tyrosine [periplasm] + H2O [cytosol] → ADP [cytosol] + Glycyl-L-tyrosine [cytosol] + H+ [cytosol] + phosphate [cytosol]. Glycyl-L-tyrosine transport via ABC system, periplasmatic, no gene assigned.
- Glycine [extracellular space] ⇌ Glycine [periplasm]. Glycine diffusion extracellular to periplasm, no gene assigned.
- Glycine [periplasm] + H+ [periplasm] ⇌ Glycine [cytosol] + H+ [cytosol]. Glycine Reversible Transport via Proton Symport, periplasmatic, no gene assigned.
- Guanosine [extracellular space] ⇌ Guanosine [periplasm]. Guanosine diffusion extracellular to periplasm, no gene assigned.
- Guanosine [periplasm] + H+ [periplasm] ⇌ Guanosine [cytosol] + H+ [cytosol]. Guanosine Transport in via Proton Symport Reversible, periplasmatic, no gene assigned.
- Guanine [extracellular space] ⇌ Guanine [periplasm]. Guanine diffusion extracellular to periplasm, no gene assigned.
- Guanine [periplasm] + H+ [periplasm] → Guanine [cytosol] + H+ [cytosol]. guanine transport in via proton symport, periplasmatic, no gene assigned.
- H2O [extracellular space] ⇌ H2O [periplasm]. Water diffusion extracellular to periplasm, no gene assigned.
- H2O [periplasm] ⇌ H2O [cytosol]. H2O Transport via Diffusion, periplasmatic, no gene assigned.
- Hydrogen sulfide [extracellular space] ⇌ Hydrogen sulfide [periplasm]. Hydrogen sulfide diffusion extracellular to periplasm, no gene assigned.